L-threonine biosynthesis in Pyrobaculum ferrireducens

Class: Amino-acid biosynthesis. Proteins placed by automatic annotation (unreviewed entries).

Sub-pathway: L-threonine from L-aspartate
Step 4 of 5: homoserine kinase (EC 2.7.1.39). Genes: thrB (P186_0854, G7VAY6)
  L-homoserine + ATP = O-phospho-L-homoserine + ADP + H(+) [RHEA:13985]
Step 5 of 5: threonine synthase (EC 4.2.3.1). Genes: P186_1638 (G7VG56)
  O-phospho-L-homoserine + H2O = L-threonine + phosphate [RHEA:10840]

Not placed at a step:
Other members. Genes: P186_1661 (G7VG79)
